A KEGG organism pathway
Organism: Metamycoplasma canadense (Prokaryotes > Bacteria > Mycoplasmatota > Metamycoplasma)
Projected from a reference pathway through KEGG orthologs, so not all of it need apply to this organism.
Only part of this genome's gene assignments is listed here.

Reactions
* Peptide => L-Proline. Peptide + H2O <=> L-Proline + Peptide (R00135, EC 3.4.11.5). Catalysed by proline iminopeptidase: mhpC (MCAN360_0519).

Name of this pathway: Arginine and proline metabolism - Metamycoplasma canadense
KEGG pathway mcan00330
Class: Metabolism > Amino acid metabolism
